EMBL GEMs Carboxydothermus pertinax Ug1: Folate biosynthesis
Organism: Carboxydothermus pertinax Ug1
3 reactions and 3 genes.
The model file names no subsystems; reactions are grouped by the subsystem or pathway that their identifiers have in BiGG, VMH, KEGG or MetaCyc, so a group may be only a fragment of its pathway.

1. Dihydroneopterin aldolase
   Dihydroneopterin -> Glycolaldehyde + 2 Amino 4 hydroxy 6 hydroxymethyl 7 8 dihydropteridine  (cytosol)
   Genes: WP_075859646.1 or WP_075859647.1

2. Dihydropteroate synthase
   4-Aminobenzoate + 2 Amino 4 hydroxy 6 hydroxymethyl 7 8 dihydropteridine -> Dihydropteroate + H2O  (cytosol)
   Genes: WP_077177275.1

3. PABB, EC 2.6.1.85
   Chorismate + Ammonium -> 4-amino-4-deoxychorismate + H2O  (cytosol)

Genes: WP_075859646.1, WP_075859647.1, WP_077177275.1